One subsystem of EMBL GEMs Nitrosococcus oceani ATCC 19707, a genome-scale metabolic model of Nitrosococcus oceani ATCC 19707: 4 reactions and 4 genes.
The model file names no subsystems; reactions are grouped by the subsystem or pathway that their identifiers have in BiGG, VMH, KEGG or MetaCyc, so a group may be only a fragment of its pathway.

- H2O + NAD+ + Propanal → 2 H+ + NADH + Propionate (n-C3:0) in the cytosol. Aldehyde dehydrogenase  propanal  NAD, encoded by WP_002814365.1.
- 2 Glyoxylate + H+ → CO2 + 2 Hydroxy 3 oxopropanoate in the cytosol. Glyoxalate carboligase (EC 4.1.1.47), encoded by WP_002812710.1.
- (R)-Glycerate + NAD+ ⇌ H+ + NADH + 2 Hydroxy 3 oxopropanoate in the cytosol. 2 hydroxy 3 oxopropionate reductase  NAD (EC 1.1.1, 1.1.1.60), encoded by WP_002810340.1.
- 2-Methylcitrate ⇌ Methylisocitrate in the cytosol. Methyl cis aconitase, encoded by WP_002810191.1.

Genes: WP_002814365.1, WP_002812710.1, WP_002810340.1, WP_002810191.1

Subsystem: Carbohydrates and related molecules